# FBN1
Organism: Ovis aries

Receptors in cell-cell communication lists:
ITGA5: listed by ConnectomeDB2025; inferred from the human pair; PMID 12807887, 20686071
ITGAV: listed by ConnectomeDB2025; inferred from the human pair; PMID 12807887, 17158881, 20686071
ITGB1 (Integrin beta-1): listed by ConnectomeDB2025; inferred from the human pair; PMID 20686071
ITGB3: listed by ConnectomeDB2025; inferred from the human pair; PMID 12807887, 17158881, 20686071
ITGB6 (Integrin beta-6): listed by ConnectomeDB2025; inferred from the human pair; PMID 17158881